Lysine metabolism in Paracoccus yeei ATCC BAA 599
Subsystem of AGORA2 Paracoccus yeei ATCC BAA 599, a genome-scale metabolic model of Paracoccus yeei ATCC BAA 599, version 2.01. It holds 11 reactions and 11 genes.
Reactions are grouped by the subsystem they have in other AGORA2 strains.

- N2-Acetyl-L-aminoadipyl-delta-phosphate + NADPH => N2-Acetyl-L-aminoadipate semialdehyde + NADP+ + phosphate in the cytoplasm. Lysine biosynthesis AAA pathway 2/AcetylCoA to Lysine, encoded by g.242186.CDS.3409. MetaNetX MNXR22677.
- H2O + N6-Acetyl-LL-2,6-diaminoheptanedioate <=> LL-2,6-Diaminoheptanedioate + Acetate in the cytoplasm. N-acetyl-L,L-diaminopimelate deacetylase (EC 3.5.1.47), encoded by g.242186.CDS.758. MetaNetX MNXR6536.
- LL-2,6-Diaminoheptanedioate <=> meso-2,6-Diaminoheptanedioate in the cytoplasm. diaminopimelate epimerase (EC 5.1.1.7), encoded by g.242186.CDS.1911. MetaNetX MNXR1432.
- meso-2,6-Diaminoheptanedioate + H+ => CO2 + L-lysine in the cytoplasm. diaminopimelate decarboxylase (EC 4.1.1.20), encoded by g.242186.CDS.2772 or g.242186.CDS.2737. MetaNetX MNXR1430.
- H+ + L-lysine => 1,5-Diaminopentane + CO2 in the cytoplasm. lysine decarboxylase (EC 4.1.1.18), encoded by g.242186.CDS.2829 or g.242186.CDS.2151. MetaNetX MNXR3346.
- H2O + NAD+ + L-saccharopinate(1-) <=> 2-Oxoglutarate + H+ + L-lysine + NADH in the cytoplasm. N6-(L-1,3-Dicarboxypropyl)-L-lysine:NAD+ oxidoreductase (EC 1.5.1.7), encoded by g.242186.CDS.1336. MetaNetX MNXR4761.
- 2-Oxoglutarate + N-Succinyl-LL-2,6-diaminoheptanedioate <=> L-glutamate + N-Succinyl-2-L-amino-6-oxoheptanedioate in the cytoplasm. succinyldiaminopimelate transaminase (EC 2.6.1.17), encoded by g.242186.CDS.2353. MetaNetX MNXR32377.
- 2,3-Dihydrodipicolinate + H+ + NADPH <=> NADP+ + 2,3,4,5-Tetrahydrodipicolinate in the cytoplasm. Dihydrodipicolinate reductase (NADPH), reversible (EC 1.3.1.26), no gene assigned.
- H2O + Succinyl-CoA + 2,3,4,5-Tetrahydrodipicolinate => CoA + N-Succinyl-2-L-amino-6-oxoheptanedioate in the cytoplasm. tetrahydrodipicolinate succinylase (EC 2.3.1.117), encoded by g.242186.CDS.1986 or g.242186.CDS.1986. MetaNetX MNXR5036.
- L-2-Amino-6-oxopimelate => H2O + H+ + 2,3,4,5-Tetrahydrodipicolinate in the cytoplasm. L-2-Amino-6-oxopimelate conversion to 2,3,4,5-Tetrahydrodipicolinate (spontaneous), no gene assigned. MetaNetX MNXR15641.
- H2O + N-Succinyl-LL-2,6-diaminoheptanedioate => LL-2,6-Diaminoheptanedioate + Succinate in the cytoplasm. succinyl-diaminopimelate desuccinylase (EC 3.5.1.18), encoded by g.242186.CDS.534. MetaNetX MNXR4792.

Genes: g.242186.CDS.3409, g.242186.CDS.758, g.242186.CDS.2772, g.242186.CDS.2737, g.242186.CDS.1911, g.242186.CDS.2829, g.242186.CDS.2151, g.242186.CDS.1336, g.242186.CDS.534, g.242186.CDS.2353, g.242186.CDS.1986